Organism: Rhizobacter terrae. Proteins placed by automatic annotation (unreviewed entries).

Sub-pathway: CMP-3-deoxy-D-manno-octulosonate from 3-deoxy-D-manno-octulosonate and CTP
Step 1 of 1: 3-deoxy-manno-octulosonate cytidylyltransferase (EC 2.7.7.38). Genes: kdsB (DZC73_21745, A0A3N7HMS1)
  3-deoxy-alpha-D-manno-oct-2-ulosonate + CTP = CMP-3-deoxy-beta-D-manno-octulosonate + diphosphate [RHEA:23448]

Pathway: CMP-3-deoxy-D-manno-octulosonate biosynthesis (nucleotide-sugar biosynthesis) in Rhizobacter terrae.
